Rhizobium sp. B21/90
====================

Carbohydrate-active enzymes of this genome, by CAZy family (locus or protein name [GenBank protein]).
Taxonomy ID: 2819993
Lineage: cellular organisms; Bacteria; Pseudomonadati; Pseudomonadota; Alphaproteobacteria; Hyphomicrobiales; Rhizobiaceae; Rhizobium/Agrobacterium group; Rhizobium; unclassified Rhizobium
Glycoside Hydrolases (GH) in 67 proteins; GlycosylTransferases (GT) in 77 proteins; Carbohydrate Esterases (CE) in 4 proteins; Carbohydrate-Binding Modules (CBM) in 8 proteins

GH1 (1): J5278_04915 [QYA02516.1]
GH2 (3): J5278_22365 [QYA03555.1]; J5278_09800 [QYA00090.1]; J5278_02255 [QYA03305.1]
GH3 (2): J5278_18585 [QYA04226.1]; J5278_09215 (NagZ) [QXZ99983.1]
GH4 (2): J5278_29010 [QYA05336.1]; J5278_29035 [QYA05340.1]
GH5 (3): J5278_24530 [QYA03945.1]; J5278_00065 [QYA01646.1]; J5278_18985 [QYA04300.1]
GH8 (2): J5278_03745 [QYA02302.1]; J5278_17690 [QYA01524.1]
GH10 (1): J5278_24360 [QYA03914.1]
GH13 (7): J5278_28345 (TreS) [QYA05498.1]; J5278_27060 [QYA05268.1]; J5278_16135 [QYA01234.1]; J5278_11955 (AmyA) [QYA00494.1]; J5278_07140 [QYA02939.1]; J5278_25745 (TreS) [QYA04141.1]; J5278_17665 (TreY) [QYA01519.1]
GH15 (1): J5278_08940 [QYA03263.1]
GH16 (4): J5278_24265 [QYA03897.1]; J5278_25475 [QYA04094.1]; J5278_17745 [QYA01535.1]; J5278_24305 [QYA03904.1]
GH19 (1): J5278_13910 [QYA00836.1]
GH23 (8): J5278_27920 [QYA05078.1]; J5278_08270 [QYA03144.1]; J5278_25570 [QYA04111.1]; J5278_08240 [QYA03138.1]; J5278_01670 [QYA01926.1]; J5278_25430 [QYA04085.1]; J5278_13520 [QYA00767.1]; J5278_25550 [QYA04107.1]
GH25 (3): J5278_15305 [QYA01081.1]; J5278_24065 [QYA03860.1]; J5278_08220 [QYA03134.1]
GH38 (1): J5278_18455 [QYA04203.1]
GH43+CBM91 (1): J5278_09820 [QYA00094.1]
GH51 (1): J5278_28090 [QYA05451.1]
GH77 (1): J5278_10545 (MalQ) [QYA00230.1]
GH94 (1): J5278_05920 [QYA02709.1]
GH102 (1): J5278_01305 [QYA01860.1]
GH103 (4): J5278_01500 [QYA01894.1]; J5278_08215 [QYA03133.1]; J5278_05290 [QYA02586.1]; J5278_04025 [QYA02354.1]
GH106 (1): J5278_18545 [QYA04219.1]
GH127 (2): J5278_20750 [QYA04577.1]; J5278_14635 [QYA00961.1]
GH144 (1): J5278_02370 [QYA03308.1]
GHnc (5): J5278_28645 [QYA05552.1]; J5278_26745 [QYA05207.1]; J5278_25995 [QYA05099.1]; J5278_16240 [QYA01254.1]; J5278_24195 [QYA03884.1]
GHnc+GH13 (1): J5278_28350 [QYA05499.1]
GT1 (2): J5278_17650 [QYA01516.1]; J5278_17640 [QYA01514.1]
GT2 (18): J5278_29135 [QYA05358.1]; J5278_16720 [QYA03483.1]; J5278_13620 [QYA00783.1]; J5278_17775 [QYA01541.1]; J5278_24375 [QYA03917.1]; J5278_24815 [QYA04920.1]; J5278_17780 [QYA01542.1]; J5278_23545 (fragment) [QYA03770.1]; J5278_12685 [QYA03416.1]; J5278_17785 [QYA01543.1]; J5278_24345 [QYA03911.1]; J5278_08885 [QYA03252.1]; J5278_25455 [QYA04090.1]; J5278_03735 (BcsA) [QYA02300.1]; J5278_24340 [QYA03910.1]; J5278_24220 [QYA03889.1]; J5278_12380 [QYA00564.1]; J5278_17680 (BcsA) [QYA01522.1]
GT2+GT2 (1): J5278_24800 [QYA03982.1]
GT4 (22): J5278_17645 [QYA01515.1]; J5278_25285 [QYA04061.1]; J5278_25440 [QYA04087.1]; J5278_12730 [QYA00624.1]; J5278_23810 [QYA03817.1]; J5278_07100 [QYA02931.1]; J5278_23780 [QYA03812.1]; J5278_25465 [QYA04092.1]; J5278_25290 (fragment) [QYA04930.1]; J5278_12715 [QYA00622.1]; J5278_07650 [QYA03357.1]; J5278_03680 [QYA02290.1]; J5278_25515 [QYA04933.1]; J5278_23820 [QYA04898.1]; J5278_27455 [QYA05004.1]; J5278_24825 [QYA03985.1]; J5278_23790 [QYA03814.1]; J5278_25480 [QYA04095.1]; J5278_02260 [QYA03306.1]; J5278_17590 [QYA01506.1]; J5278_17770 [QYA01540.1]; J5278_08460 [QYA03364.1]
GT4+GH1 (1): J5278_25295 [QYA04062.1]
GT4+GTnc (1): J5278_25500 [QYA04099.1]
GT5 (1): J5278_05110 (GlgA) [QYA02553.1]
GT8 (1): J5278_05860 [QYA02697.1]
GT14 (1): J5278_24350 [QYA03912.1]
GT19 (1): J5278_11270 (LpxB) [QYA00364.1]
GT20 (1): J5278_17905 (OtsA) [QYA01565.1]
GT25 (6): J5278_29115 [QYA05599.1]; J5278_00055 [QYA01644.1]; J5278_19255 [QYA04344.1]; J5278_21515 [QYA04704.1]; J5278_04480 [QYA02433.1]; J5278_16010 [QYA01210.1]
GT26 (1): J5278_24310 [QYA03905.1]
GT28 (1): J5278_08330 (MurG) [QYA03154.1]
GT30 (1): J5278_15630 (WaaA) [QYA01142.1]
GT35 (1): J5278_05125 [QYA02556.1]
GT41 (2): J5278_16290 [QYA01264.1]; J5278_05200 [QYA02570.1]
GT51 (5): J5278_08930 (PbpC) [QYA03261.1]; J5278_02045 (MtgA) [QYA01994.1]; J5278_13940 [QYA00842.1]; J5278_04200 [QYA02385.1]; J5278_12145 [QYA00523.1]
GT73 (1): J5278_07645 [QYA03031.1]
GT83 (1): J5278_13625 [QYA00784.1]
GT84+GH189+GH94 (1): J5278_01935 [QYA01974.1]
GT119 (1): J5278_08325 (FtsW) [QYA03153.1]
GT121 (2): J5278_17495 [QYA01487.1]; J5278_16000 [QYA01208.1]
GTnc (3): J5278_15500 [QYA01118.1]; J5278_00155 [QYA01661.1]; J5278_25280 [QYA04060.1]
CE4 (1): J5278_06965 (PuuE) [QYA02905.1]
CE9 (2): J5278_02190 (NagA) [QYA02022.1]; J5278_19200 [QYA04338.1]
CE11 (1): J5278_08370 [QYA03162.1]
CBM48+GH13 (5): J5278_28340 (GlgB) [QYA05497.1]; J5278_05120 (GlgB) [QYA02555.1]; J5278_17575 (GlgX) [QYA01503.1]; J5278_05100 (GlgX) [QYA02551.1]; J5278_00410 (TreZ) [QYA01710.1]
CBM50 (1): J5278_05350 [QYA02597.1]
CBM50+CBM50 (1): J5278_09255 [QXZ99991.1]